Organism: Petunia axillaris
Source: MapMan bin assignment (PLAZA 5.0)

D-galactokinase (2):
Peaxi162Scf00164g00106, Peaxi162Scf00228g00614

MapMan bin: Carbohydrate metabolism > galactose metabolism
Identifier: 3.7
Parent bin: Carbohydrate metabolism
Child terms with annotated genes: Carbohydrate metabolism > galactose metabolism > D-galactokinase (2)
